Protoporphyrin-IX biosynthesis in Colletotrichum simmondsii

Class: Porphyrin-containing compound metabolism. Proteins placed by automatic annotation (unreviewed entries).

Sub-pathway: 5-aminolevulinate from glycine
Step 1 of 1: 5-aminolevulinate synthase (EC 2.3.1.37). Genes: CSIM01_01349 (A0A135S4A4)
  succinyl-CoA + glycine + H(+) = 5-aminolevulinate + CO2 + CoA [RHEA:12921]

Sub-pathway: coproporphyrinogen-III from 5-aminolevulinate
Step 1 of 4: porphobilinogen synthase (EC 4.2.1.24). Genes: CSIM01_12552 (A0A135SJ94)
  2 5-aminolevulinate = porphobilinogen + 2 H2O + H(+) [RHEA:24064]
Step 2 of 4: hydroxymethylbilane synthase (EC 2.5.1.61). Genes: CSIM01_11013 (A0A135TXK2)
  4 porphobilinogen + H2O = hydroxymethylbilane + 4 NH4(+) [RHEA:13185]
Step 4 of 4: uroporphyrinogen decarboxylase (EC 4.1.1.37). Genes: CSIM01_07489 (A0A135SNW5)
  uroporphyrinogen III + 4 H(+) = coproporphyrinogen III + 4 CO2 [RHEA:19865]
  uroporphyrinogen I + 4 H(+) = coproporphyrinogen I + 4 CO2 [RHEA:31239]

Sub-pathway: protoporphyrin-IX from protoporphyrinogen-IX
Step 1 of 1: protoporphyrinogen oxidase (EC 1.3.3.4). Genes: CSIM01_10385 (A0A135TAU3)
  protoporphyrinogen IX + 3 O2 = protoporphyrin IX + 3 H2O2 [RHEA:25576]

Not placed at a step:
Other members. Genes: CSIM01_07631 (A0A135SBB2), CSIM01_13079 (A0A135TYM9)
